Pathway: Flagellar assembly - Rosistilla carotiformis
KEGG pathway rcf02040
Organism: Rosistilla carotiformis (Prokaryotes > Bacteria > Planctomycetota > Rosistilla)
The steps and any description are KEGG's general ones. This genome's genes are matched to them by orthology.
Only part of this genome's gene assignments is listed here.
Class: Cellular Processes > Cell motility

## Genes
  flgB (Poly24_07330): flagellar basal-body rod protein FlgB [K02387]
  flgC (Poly24_07340): flagellar basal-body rod protein FlgC [K02388]
  flgD (Poly24_06170): flagellar basal-body rod modification protein FlgD [K02389]
  flgE (Poly24_06160): flagellar hook protein FlgE [K02390]
  flgG_2 (Poly24_11920): flagellar basal-body rod protein FlgF [K02391]
  flgG_1 (Poly24_11910): flagellar basal-body rod protein FlgG [K02392]
  flgH (Poly24_11890): flagellar L-ring protein FlgH [K02393]
  flgI (Poly24_11830): flagellar P-ring protein FlgI [K02394]
  flgK (Poly24_16550): flagellar hook-associated protein 1 [K02396]
  flhA (Poly24_09640): flagellar biosynthesis protein FlhA [K02400]
  flhB (Poly24_55160): flagellar biosynthesis protein FlhB [K02401]
  fliA (Poly24_09610): RNA polymerase sigma factor FliA [K02405]
  fliC (Poly24_32720): flagellin [K02406]
  fliD (Poly24_32710): flagellar hook-associated protein 2 [K02407]
  Poly24_07350: flagellar hook-basal body protein FliE [K02408]
  fliG_1 (Poly24_06230): flagellar motor switch protein FliG [K02410]
  fliG_2 (Poly24_38470): flagellar motor switch protein FliG [K02410]
  yscN (Poly24_06210): putative ATP synthase YscN [K02412; EC 7.4.2.8]
  fliM (Poly24_10840): flagellar motor switch protein FliM [K02416]
  fliN_1 (Poly24_30660): flagellar motor switch protein FliN [K02417]
  fliN_2 (Poly24_55220): flagellar motor switch protein FliN [K02417]
  fliP (Poly24_55190): flagellar biosynthesis protein FliP [K02419]
  fliQ (Poly24_55180): flagellar biosynthesis protein FliQ [K02420]
  pomA (Poly24_55250): chemotaxis protein MotA [K02556]
  motB (Poly24_55240): chemotaxis protein MotB [K02557]
  sigA_1 (Poly24_06340): RNA polymerase primary sigma factor [K03086]
  sigA_2 (Poly24_10580): RNA polymerase primary sigma factor [K03086]
  sigA_3 (Poly24_11410): RNA polymerase primary sigma factor [K03086]
  sigA_4 (Poly24_19950): RNA polymerase primary sigma factor [K03086]
  sigA_5 (Poly24_23290): RNA polymerase primary sigma factor [K03086]
  sigB (Poly24_25180): RNA polymerase primary sigma factor [K03086]
  rpoS_1 (Poly24_44740): RNA polymerase primary sigma factor [K03086]
  hrdB (Poly24_45520): RNA polymerase primary sigma factor [K03086]
  rpoS_2 (Poly24_50530): RNA polymerase primary sigma factor [K03086]
  rpoN (Poly24_21820): RNA polymerase sigma-54 factor [K03092]
